N(7)-methylguanine-tRNA biosynthesis in Massilia glaciei

Class: tRNA modification. Proteins placed by automatic annotation (unreviewed entries).

Member: tRNA (guanine(46)-N(7))-methyltransferase (EC 2.1.1.33). Genes: trmB (C7C56_010090, A0A2U2HMT9)
  guanosine(46) in tRNA + S-adenosyl-L-methionine = N(7)-methylguanosine(46) in tRNA + S-adenosyl-L-homocysteine [RHEA:42708]
